CTP biosynthesis via de novo pathway in Sediminihabitans luteus

Class: Pyrimidine metabolism. Proteins placed by automatic annotation (unreviewed entries).

Sub-pathway: UDP from UMP (UMPK route)
Step 1 of 1: UMP kinase (EC 2.7.4.22). Genes: pyrH (CLV28_2807, A0A2M9CCB9)
  UMP + ATP = UDP + ADP [RHEA:24400]

Sub-pathway: CTP from UDP
Step 2 of 2: CTP synthase (glutamine hydrolyzing) (EC 6.3.4.2). Genes: pyrG (CLV28_1929, A0A2M9CR76)
  UTP + L-glutamine + ATP + H2O = CTP + L-glutamate + ADP + phosphate + 2 H(+) [RHEA:26426]
  UTP + NH4(+) + ATP = CTP + ADP + phosphate + 2 H(+) [RHEA:16597]
  L-glutamine + H2O = L-glutamate + NH4(+) [RHEA:15889]
